One subsystem of Gut microbiome atlas model msp_0675, a genome-scale metabolic model of Sutterella sp. CAG:521 (metagenomic species pangenome msp_0675): 12 reactions.
The model file names no subsystems; reactions are grouped by the subsystem or pathway that their identifiers have in BiGG, VMH, KEGG or MetaCyc, so a group may be only a fragment of its pathway.

1. Hexosaminidase, EC 3.2.1.52
   H2O + Chitobiose -> 2 N-Acetyl-D-glucosamine  (cytosol)

2. N-Acetyl-D-glucosamine-6-phosphate amidohydrolase, EC 3.5.1.25
   H2O + N-Acetyl-D-glucosamine 6-phosphate -> Acetate + D-Glucosamine phosphate  (cytosol)

3. D-Glucosamine-6-phosphate ketol-isomerase(deaminating), EC 3.5.99.6
   H2O + D-Glucosamine phosphate <-> NH3 + D-fructose-6-phosphate  (cytosol)

4. D-Glucosamine 1-phosphate 1,6-phosphomutase, EC 5.4.2.10, 5.4.2.2
   D-Glucosamine1-phosphate <-> D-Glucosamine phosphate  (cytosol)

5. Acetyl-CoA:D-glucosamine-1-phosphate N-acetyltransferase, EC 2.3.1.157, 2.3.1.4
   Acetyl-CoA + D-Glucosamine1-phosphate -> CoA + H+ + N-Acetyl-D-glucosamine1-phosphate  (cytosol)

6. UTP:N-acetyl-alpha-D-glucosamine-1-phosphate uridylyltransferase, EC 2.7.7.23
   UTP + N-Acetyl-D-glucosamine1-phosphate <-> PPi + UDP-N-acetylglucosamine  (cytosol)

7. UDP-N-acetyl-D-glucosamine 2-epimerase, EC 5.1.3.14
   UDP-N-acetylglucosamine <-> UDP-N-acetyl-D-mannosamine  (cytosol)

8. rxn01953, EC 3.1.4.-, 5.1.3.14
   H2O + UDP-N-acetyl-D-mannosamine -> UDP + N-Acetyl-D-mannosamine  (cytosol)

9. Phosphoenolpyruvate:UDP-N-acetyl-D-glucosamine, EC 2.5.1.7
   UDP-N-acetylglucosamine + Phosphoenolpyruvate <-> Phosphate + H+ + UDP-N-acetylglucosamine enolpyruvate  (cytosol)

10. UDP-N-acetylmuramate:NADP+ oxidoreductase, EC 1.1.1.158
   NADH + H+ + UDP-N-acetylglucosamine enolpyruvate -> NAD + UDP-MurNAc  (cytosol)

11. UDP-N-acetylmuramate:NADP+ oxidoreductase, EC 1.1.1.158
   NADPH + H+ + UDP-N-acetylglucosamine enolpyruvate -> NADP + UDP-MurNAc  (cytosol)

12. Protein-N(pai)-phosphohistidine:sugar N(pai)-phosphotransferase, EC 2.7.1.69
   N-Acetylmuramate + Protein N-pros-phosphohistidine <-> Protein histidine + MurNAc 6-phosphate  (cytosol)

Subsystem: Amino sugar and nucleotide sugar metabolism